Burkholderia multivorans 2010Ycf41

Carbohydrate-active enzymes of this genome, by CAZy family (locus or protein name [GenBank protein]).
Taxonomy ID: 87883
Lineage: cellular organisms; Bacteria; Pseudomonadati; Pseudomonadota; Betaproteobacteria; Burkholderiales; Burkholderiaceae; Burkholderia; Burkholderia cepacia complex
Glycoside Hydrolases (GH) in 40 proteins; GlycosylTransferases (GT) in 60 proteins; Carbohydrate Esterases (CE) in 4 proteins; Carbohydrate-Binding Modules (CBM) in 10 proteins

GH3 (2): L0Z40_08150 (NagZ) [UQO10068.1]; L0Z40_22275 [UQO13255.1]
GH8 (1): L0Z40_06945 (BcsZ) [UQO12763.1]
GH13 (2): L0Z40_27500 (TreY) [UQO15534.1]; L0Z40_27525 (TreS) [UQO15539.1]
GH15 (2): L0Z40_09510 [UQO10315.1]; L0Z40_27595 [UQO15553.1]
GH19 (1): L0Z40_20240 [UQO15064.1]
GH23 (4): L0Z40_13400 [UQO11046.1]; L0Z40_09125 [UQO10248.1]; L0Z40_25500 [UQO13860.1]; L0Z40_17715 [UQO14425.1]
GH23+CBM50+CBM50 (1): L0Z40_07505 [UQO12867.1]
GH28 (2): L0Z40_28245 [UQO15208.1]; L0Z40_16185 [UQO14146.1]
GH37 (1): L0Z40_18855 (TreA) [UQO14643.1]
GH42 (1): L0Z40_16020 [UQO14114.1]
GH73 (1): L0Z40_13315 (FlgJ) [UQO11029.1]
GH77 (1): L0Z40_27505 (MalQ) [UQO15535.1]
GH87 (2): L0Z40_22225 [UQO13247.1]; L0Z40_18695 [UQO15047.1]
GH102 (1): L0Z40_00470 [UQO11574.1]
GH103 (1): L0Z40_08580 (MltB) [UQO10150.1]
GH108 (1): L0Z40_01755 [UQO11817.1]
GH176 (1): L0Z40_18550 [UQO14585.1]
GHnc (6): L0Z40_18955 [UQO14662.1]; L0Z40_20800 [UQO14995.1]; L0Z40_07010 [UQO12775.1]; L0Z40_00045 [UQO11498.1]; L0Z40_15175 [UQO11370.1]; L0Z40_04430 (MltG) [UQO12305.1]
GHnc+GH13 (1): L0Z40_27530 [UQO15540.1]
GT1 (1): L0Z40_24930 [UQO13752.1]
GT2 (13): L0Z40_22725 (PgaC) [UQO13340.1]; L0Z40_13980 [UQO11153.1]; L0Z40_04595 [UQO12338.1]; L0Z40_06920 (BcsA) [UQO12759.1]; L0Z40_09440 [UQO10301.1]; L0Z40_27305 [UQO15495.1]; L0Z40_16345 [UQO14175.1]; L0Z40_27280 [UQO15490.1]; L0Z40_22350 [UQO13269.1]; L0Z40_09445 [UQO10302.1]; L0Z40_09325 [UQO10286.1]; L0Z40_02170 [UQO11895.1]; L0Z40_24455 [UQO13662.1]
GT2+GH26 (1): L0Z40_18990 [UQO14669.1]
GT4 (12): L0Z40_15350 [UQO11402.1]; L0Z40_24440 [UQO13659.1]; L0Z40_09330 [UQO10287.1]; L0Z40_04470 [UQO12313.1]; L0Z40_27325 [UQO15499.1]; L0Z40_02370 [UQO11932.1]; L0Z40_22230 [UQO13248.1]; L0Z40_24435 [UQO13658.1]; L0Z40_27290 [UQO15492.1]; L0Z40_22245 [UQO13251.1]; L0Z40_08025 [UQO10048.1]; L0Z40_22235 [UQO13249.1]
GT4+GT4 (1): L0Z40_23605 [UQO13505.1]
GT9 (8): L0Z40_08955 (WaaC) [UQO10216.1]; L0Z40_27730 [UQO15579.1]; L0Z40_27285 [UQO15491.1]; L0Z40_27270 [UQO15488.1]; L0Z40_09310 (WaaC) [UQO10283.1]; L0Z40_27720 [UQO15577.1]; L0Z40_09455 [UQO10304.1]; L0Z40_11385 (WaaF) [UQO10664.1]
GT19 (1): L0Z40_03865 (LpxB) [UQO12200.1]
GT20 (3): L0Z40_20780 (OtsA) [UQO14991.1]; L0Z40_09765 (OtsA) [UQO10365.1]; L0Z40_08035 (OtsA) [UQO10050.1]
GT21 (1): L0Z40_07970 (HpnI) [UQO10037.1]
GT28 (1): L0Z40_00595 (MurG) [UQO11594.1]
GT30 (1): L0Z40_09300 (WaaA) [UQO10281.1]
GT41 (1): L0Z40_15410 [UQO11413.1]
GT51 (7): L0Z40_14660 [UQO11278.1]; L0Z40_16785 [UQO14254.1]; L0Z40_21585 [UQO13126.1]; L0Z40_00965 (MtgA) [UQO11663.1]; L0Z40_17435 [UQO14372.1]; L0Z40_20315 (PbpC) [UQO14908.1]; L0Z40_04125 [UQO12251.1]
GT83 (1): L0Z40_04610 [UQO12341.1]
GT84+GH189+GH94 (1): L0Z40_21220 [UQO13061.1]
GT104 (1): L0Z40_08130 (EarP) [UQO10064.1]
GT119 (2): L0Z40_00590 (FtsW) [UQO11593.1]; L0Z40_13855 (RodA) [UQO11130.1]
GT121 (2): L0Z40_13975 [UQO11152.1]; L0Z40_09450 [UQO10303.1]
GTnc (2): L0Z40_24450 [UQO13661.1]; L0Z40_27725 [UQO15578.1]
CE4 (1): L0Z40_04050 (PuuE) [UQO12237.1]
CE4+GH153 (1): L0Z40_22720 (PgaB) [UQO13339.1]
CE9 (1): L0Z40_12240 (NagA) [UQO10827.1]
CE11 (1): L0Z40_00630 (LpxC) [UQO12919.1]
CBM32 (1): L0Z40_17890 [UQO14460.1]
CBM48+GH13 (2): L0Z40_27515 (GlgX) [UQO15537.1]; L0Z40_27510 (TreZ) [UQO15536.1]
CBM50 (5): L0Z40_23910 [UQO13564.1]; L0Z40_19985 [UQO14849.1]; L0Z40_07255 [UQO12820.1]; L0Z40_04795 [UQO12376.1]; L0Z40_04495 (LysM) [UQO12318.1]
CBMnc+GH13 (1): L0Z40_27520 (GlgB) [UQO15538.1]